# protein > synthesis > ribosomal protein > eukaryotic > 60S subunit > P2

Organism: Physcomitrium patens
Source: MapMan bin assignment (MapMan 3, cosmoss V1.6)

Genes assigned to this bin (4):
- Pp1s14_289V6.1
- Pp1s21_165V6.1
- Pp1s30_261V6.1
- Pp1s409_34V6.1

Identifier: 29.2.1.2.2.82
Parent bin: protein > synthesis > ribosomal protein > eukaryotic > 60S subunit
